Organism: Equus caballus

Receptors in cell-cell communication lists:
- ACKR2: listed by ConnectomeDB2025; inferred from the human pair; PMID 9405404
- CCR1: listed by ConnectomeDB2025; inferred from the human pair; PMID 11170631, 12381680, 9624164
- CCR3: listed by ConnectomeDB2025; inferred from the human pair; PMID 7594543
- CCR4: listed by ConnectomeDB2025; inferred from the human pair; PMID 8573157
- CCR5: listed by ConnectomeDB2025; inferred from the human pair; PMID 10477718, 11170631, 11700073, 8663314

Ligand: CCL3